# One carbon pool by folate - Corynebacterium riegelii
KEGG pathway crie00670
Organism: Corynebacterium riegelii (Prokaryotes > Bacteria > Actinomycetota > Corynebacterium)
Projected from a reference pathway through KEGG orthologs, so not all of it need apply to this organism.
Only part of this genome's gene assignments is listed here.
Class: Metabolism > Metabolism of cofactors and vitamins

C1-unit interconversion, prokaryotes (module M00140, complete in this genome)
1) Tetrahydrofolate <=> 5,10-Methylenetetrahydrofolate. 5,10-Methylenetetrahydrofolate + Glycine + H2O <=> Tetrahydrofolate + L-Serine (R00945, EC 2.1.2.1). Catalysed by glycine hydroxymethyltransferase: AK829_05545.
2) 5,10-Methylenetetrahydrofolate <=> 5,10-Methenyltetrahydrofolate. 5,10-Methylenetetrahydrofolate + NADP+ <=> 5,10-Methenyltetrahydrofolate + NADPH (R01220, EC 1.5.1.5). Catalysed by methylenetetrahydrofolate dehydrogenase (NADP+) / methenyltetrahydrofolate cyclohydrolase: AK829_07490.
3) 5,10-Methenyltetrahydrofolate <=> 10-Formyltetrahydrofolate. 5,10-Methenyltetrahydrofolate + H2O <=> 10-Formyltetrahydrofolate + H+ (R01655, EC 3.5.4.9). Catalysed by methylenetetrahydrofolate dehydrogenase (NADP+) / methenyltetrahydrofolate cyclohydrolase: AK829_07490.
4) 10-Formyltetrahydrofolate <=> Tetrahydrofolate. Tetrahydrofolate + Formate + ATP <=> ADP + Orthophosphate + 10-Formyltetrahydrofolate (R00943, EC 6.3.4.3). Catalysed by formate--tetrahydrofolate ligase: AK829_03435.

Further reactions
* L-Methionine => S-Adenosyl-L-methionine. Orthophosphate + Diphosphate + S-Adenosyl-L-methionine <=> ATP + L-Methionine + H2O (R00177, EC 2.5.1.6). Catalysed by S-adenosylmethionine synthetase: AK829_03055.
* Tetrahydrofolate <=> 5,10-Methylenetetrahydrofolate. [Protein]-S8-aminomethyldihydrolipoyllysine + Tetrahydrofolate <=> Dihydrolipoylprotein + 5,10-Methylenetetrahydrofolate + Ammonia (R04125, EC 2.1.2.10). Catalysed by glycine cleavage system T protein (aminomethyltransferase): AK829_01355.
* 5,10-Methylenetetrahydrofolate <=> Dihydrofolate. dUMP + 5,10-Methylenetetrahydrofolate <=> Dihydrofolate + dTMP (R02101, EC 2.1.1.45). Catalysed by thymidylate synthase: AK829_06130.
* Dihydrofolate <=> Tetrahydrofolate. Tetrahydrofolate + NAD+ <=> Dihydrofolate + NADH + H+ (R00936, EC 1.5.1.3). Catalysed by dihydrofolate reductase: AK829_06135.
* Dihydrofolate <=> Tetrahydrofolate. Tetrahydrofolate + NADP+ <=> Dihydrofolate + NADPH + H+ (R00939, EC 1.5.1.3). Catalysed by dihydrofolate reductase: AK829_06135.
* 5,10-Methylenetetrahydrofolate <=> Tetrahydrofolate. 5,10-Methylenetetrahydrofolate + dUMP + NADPH + H+ <=> Tetrahydrofolate + dTMP + NADP+ (R06613, EC 2.1.1.148). Catalysed by thymidylate synthase (FAD): AK829_02295.
* 5,10-Methylenetetrahydrofolate => 5-Methyltetrahydrofolate. 5-Methyltetrahydrofolate + NAD+ <=> 5,10-Methylenetetrahydrofolate + NADH + H+ (R07168, EC 1.5.1.54). Catalysed by methylenetetrahydrofolate reductase (NADH): AK829_09760.
* 5,10-Methenyltetrahydrofolate => Folinic acid. Folinic acid <=> 5,10-Methenyltetrahydrofolate + H2O (R02300, EC 2.1.2.10). Catalysed by glycine cleavage system T protein (aminomethyltransferase): AK829_01355.
* 5,10-Methenyltetrahydrofolate => Tetrahydrofolate. 5'-Phosphoribosylglycinamide + 5,10-Methenyltetrahydrofolate + H2O <=> 5'-Phosphoribosyl-N-formylglycinamide + Tetrahydrofolate (R04326, EC 2.1.2.2). Catalysed by phosphoribosylglycinamide formyltransferase 1: AK829_06035.
* 10-Formyltetrahydrofolate <=> Tetrahydrofolate. 10-Formyltetrahydrofolate + 5'-Phosphoribosylglycinamide <=> Tetrahydrofolate + 5'-Phosphoribosyl-N-formylglycinamide (R04325, EC 2.1.2.2). Catalysed by phosphoribosylglycinamide formyltransferase 1: AK829_06035.
* 10-Formyltetrahydrofolate <=> Tetrahydrofolate. 10-Formyltetrahydrofolate + 1-(5'-Phosphoribosyl)-5-amino-4-imidazolecarboxamide <=> Tetrahydrofolate + 1-(5'-Phosphoribosyl)-5-formamido-4-imidazolecarboxamide (R04560, EC 2.1.2.3). Catalysed by phosphoribosylaminoimidazolecarboxamide formyltransferase / IMP cyclohydrolase: purH (AK829_06030).
* Folate => Tetrahydrofolate. Tetrahydrofolate + 2 NAD+ <=> Folate + 2 NADH + 2 H+ (R00937, EC 1.5.1.3). Catalysed by dihydrofolate reductase: AK829_06135.
* Folate => Tetrahydrofolate. Tetrahydrofolate + 2 NADP+ <=> Folate + 2 NADPH + 2 H+ (R00940, EC 1.5.1.3). Catalysed by dihydrofolate reductase: AK829_06135.
* Folate <=> Dihydrofolate. Dihydrofolate + NAD+ <=> Folate + NADH + H+ (R02235, EC 1.5.1.3). Catalysed by dihydrofolate reductase: AK829_06135.
* Folate <=> Dihydrofolate. Dihydrofolate + NADP+ <=> Folate + NADPH + H+ (R02236, EC 1.5.1.3). Catalysed by dihydrofolate reductase: AK829_06135.

Other genes on the map
* AK829_01360: glycine dehydrogenase [K00281; EC 1.4.4.2]
* AK829_08860: dihydrolipoyl dehydrogenase [K00382; EC 1.8.1.4]
* AK829_01350: glycine cleavage system protein H [K02437]

Modules complete in this genome
* Tetrahydrofolate biosynthesis, GTP => THF (M00126)
* C1-unit interconversion, prokaryotes (M00140)
* Glycine cleavage system (M00621)
